Spermidine biosynthesis in Lyngbya aestuarii BL J

Class: Amine and polyamine biosynthesis. Proteins placed by automatic annotation (unreviewed entries).

Sub-pathway: spermidine from putrescine
Step 1 of 1: spermidine synthase (EC 2.5.1.16); thermospermine synthase (EC 2.5.1.79). Genes: speE (M595_5945, U7Q8J3), speE (M595_3074, U7QI77)
  S-adenosyl 3-(methylsulfanyl)propylamine + putrescine = S-methyl-5'-thioadenosine + spermidine + H(+) [RHEA:12721]
  S-adenosyl 3-(methylsulfanyl)propylamine + spermidine = thermospermine + S-methyl-5'-thioadenosine + H(+) [RHEA:30515]
